A KEGG organism pathway
Organism: Candidatus Megaera endosymbiont of Mesostigma viride (Prokaryotes > Bacteria > Alphaproteobacteria > Megaera)
Derived from the reference map by orthology, which does not show that the pathway is active here.

Interactions and regulation (reference wiring, genes placed by orthology)
* Key: -> activation, -| inhibition, => induced expression, =| repressed expression, --- binding, -+- dissociation, ..> indirect effect, -/- lost interaction, ... state change.
* lpxA -> KDO2-lipid A

Genes
* LF888_05235: Do family serine endopeptidase [K04771; EC 3.4.21.107]
* LF888_01635: TolC family protein [K12340]
* lpxA (LF888_03970): acyl-ACP--UDP-N-acetylglucosamine O-acyltransferase [K00677; EC 2.3.1.129]

The pathway described above: Cationic antimicrobial peptide (CAMP) resistance - Candidatus Megaera endosymbiont of Mesostigma viride
KEGG pathway menm01503
Class: Human Diseases > Drug resistance: antimicrobial
